Organism: Tenuibacillus multivorans. Proteins placed by automatic annotation (unreviewed entries).

Sub-pathway: GMP from XMP (L-Gln route)
Step 1 of 1: GMP synthase (glutamine-hydrolyzing) (EC 6.3.5.2). Genes: guaA (SAMN05216498_1631, A0A1G9ZBP3)
  XMP + L-glutamine + ATP + H2O = GMP + L-glutamate + AMP + diphosphate + 2 H(+) [RHEA:11680]

Pathway: GMP biosynthesis (purine metabolism) in Tenuibacillus multivorans.
